Selenocysteinyl-tRNA(Sec) biosynthesis in Maritimibacter harenae

Class: Aminoacyl-tRNA biosynthesis. Proteins placed by automatic annotation (unreviewed entries).

Sub-pathway: L-seryl-tRNA(Sec) from L-serine and tRNA(Sec)
Step 1 of 1: serine--tRNA ligase (EC 6.1.1.11). Genes: serS (GQE99_13140, A0A845M0V0)
  tRNA(Sec) + L-serine + ATP = L-seryl-tRNA(Sec) + AMP + diphosphate + H(+) [RHEA:42580]
  tRNA(Ser) + L-serine + ATP = L-seryl-tRNA(Ser) + AMP + diphosphate + H(+) [RHEA:12292]
